Monobactam biosynthesis - Billgrantia antri
KEGG pathway hsv00261
Organism: Billgrantia antri (Prokaryotes > Bacteria > other Gammaproteobacteria > Billgrantia)
Projected from a reference pathway through KEGG orthologs, so not all of it need apply to this organism.
Class: Metabolism > Biosynthesis of other secondary metabolites

Monobactams are beta-lactam antibiotics containing a monocyclic beta-lactam nucleus, which is structurally different from penicillin and cephalosporin core structures with another fused ring. This diagram shows biosynthesis of nocardicin A, a naturally occurring monobactam, via the pentapeptide formed by condensation of L-4-hydroxyphenylglycine (L-pHPG), L-arginine and L-serine. Other naturally occurring monobactams are also shown but the biosynthetic pathway is not yet fully characterized. Sulfazecin and other 3-aminomonobactamic acid derivatives are derived from serine or threonine, and tabtoxinine-beta-lactam is a phytotoxin. Aztreonam, a synthetic monobactam originally isolated as SQ 26,180 from Chromobacterium violaceum, is the first clinically used monobactam.

Reactions
L-Aspartate => 4-Phospho-L-aspartate. ATP + L-Aspartate <=> ADP + 4-Phospho-L-aspartate (R00480, EC 2.7.2.4). Catalysed by aspartate kinase: HNO53_02725, HNO53_20125.
Sulfate => Adenylyl sulfate. ATP + Sulfate <=> Diphosphate + Adenylyl sulfate (R00529, EC 2.7.7.4). Catalysed by sulfate adenylyltransferase subunit 1: cysN (HNO53_15465); sulfate adenylyltransferase subunit 2: cysD (HNO53_15470).
Pyruvate + L-Aspartate 4-semialdehyde => (2S,4S)-4-Hydroxy-2,3,4,5-tetrahydrodipicolinate. L-Aspartate 4-semialdehyde + Pyruvate <=> (2S,4S)-4-Hydroxy-2,3,4,5-tetrahydrodipicolinate + H2O (R10147, EC 4.3.3.7). Catalysed by 4-hydroxy-tetrahydrodipicolinate synthase: dapA (HNO53_01235), HNO53_04175.
(2S,4S)-4-Hydroxy-2,3,4,5-tetrahydrodipicolinate => 2,3,4,5-Tetrahydrodipicolinate. 2,3,4,5-Tetrahydrodipicolinate + NAD+ + H2O <=> (2S,4S)-4-Hydroxy-2,3,4,5-tetrahydrodipicolinate + NADH + H+ (R04198, EC 1.17.1.8). Catalysed by 4-hydroxy-tetrahydrodipicolinate reductase: dapB (HNO53_20040).
(2S,4S)-4-Hydroxy-2,3,4,5-tetrahydrodipicolinate => 2,3,4,5-Tetrahydrodipicolinate. 2,3,4,5-Tetrahydrodipicolinate + NADP+ + H2O <=> (2S,4S)-4-Hydroxy-2,3,4,5-tetrahydrodipicolinate + NADPH + H+ (R04199, EC 1.17.1.8). Catalysed by 4-hydroxy-tetrahydrodipicolinate reductase: dapB.

Other genes on the map
asd (HNO53_13250): aspartate-semialdehyde dehydrogenase [K00133; EC 1.2.1.11]
